Tetrahydrofolate biosynthesis in Paraburkholderia tuberum

Class: Cofactor biosynthesis. Proteins placed by automatic annotation (unreviewed entries).

Sub-pathway: 7,8-dihydrofolate from 2-amino-4-hydroxy-6-hydroxymethyl-7,8-dihydropteridine diphosphate and 4-aminobenzoate
Step 1 of 2: dihydropteroate synthase (EC 2.5.1.15). Genes: SAMN05445850_0465 (A0A1H1AFH9)
  (7,8-dihydropterin-6-yl)methyl diphosphate + 4-aminobenzoate = 7,8-dihydropteroate + diphosphate [RHEA:19949]
Step 2 of 2: tetrahydrofolate synthase (EC 6.3.2.17); dihydrofolate synthase (EC 6.3.2.12). Genes: SAMN05445850_5369 (A0A1H1JPQ9)
  (6S)-5,6,7,8-tetrahydrofolyl-(gamma-L-Glu)(n) + L-glutamate + ATP = (6S)-5,6,7,8-tetrahydrofolyl-(gamma-L-Glu)(n+1) + ADP + phosphate + H(+) [RHEA:10580]
  7,8-dihydropteroate + L-glutamate + ATP = 7,8-dihydrofolate + ADP + phosphate + H(+) [RHEA:23584]
  (6R)-5,10-methylenetetrahydrofolyl-(gamma-L-Glu)(n) + L-glutamate + ATP = (6R)-5,10-methylenetetrahydrofolyl-(gamma-L-Glu)(n+1) + ADP + phosphate + H(+) [RHEA:51912]
  10-formyltetrahydrofolyl-(gamma-L-Glu)(n) + L-glutamate + ATP = 10-formyltetrahydrofolyl-(gamma-L-Glu)(n+1) + ADP + phosphate + H(+) [RHEA:51904]

Sub-pathway: 5,6,7,8-tetrahydrofolate from 7,8-dihydrofolate
Step 1 of 1: dihydrofolate reductase (EC 1.5.1.3). Genes: SAMN05445850_0575 (A0A1H1AQV9)
  (6S)-5,6,7,8-tetrahydrofolate + NADP(+) = 7,8-dihydrofolate + NADPH + H(+) [RHEA:15009]

Not placed at a step:
Other members. Genes: SAMN05445850_2099 (A0A1H1EQI1)
